Transferases: transferring aldehyde or ketonic groups (EC 2.2) in the metabolic network rhea_LACLA of Lactococcus lactis subsp. lactis (strain IL1403) (Streptococcus lactis)

- 2-succinyl-5-enolpyruvyl-6-hydroxy-3-cyclohexene-1-carboxylic-acid synthase: 2-oxoglutarate + H(+) + isochorismate <=> CO2 + 5-enolpyruvoyl-6-hydroxy-2-succinyl-cyclohex-3-ene-1-carboxylate [generic compartment 1]. Genes: L0169. EC 2.2.1.9
- acetolactate synthase: (2S)-2-acetolactate + CO2 <=> H(+) + 2 pyruvate [generic compartment 1]. Genes: L0078 or L0079. EC 2.2.1.6
